A KEGG organism pathway
Organism: Paenibacillus urinalis (Prokaryotes > Bacteria > Bacilli > Paenibacillus)
Genes are placed on KEGG's reference pathway by orthology. The organism may not use every step.

Genes
mutS (PUW25_16395): DNA mismatch repair protein MutS [K03555]
PUW25_07595: endonuclease MutS2 [K07456]
PUW25_19585: DNA mismatch repair protein MutS [K07456]
mutL (PUW25_16390): DNA mismatch repair endonuclease MutL [K03572]
PUW25_02315: UvrD-helicase domain-containing protein [K03657; EC 5.6.2.4]
helD (PUW25_09085): RNA polymerase recycling motor HelD [K03657; EC 5.6.2.4]
helD (PUW25_13935): RNA polymerase recycling motor HelD [K03657; EC 5.6.2.4]
PUW25_19860: UvrD-helicase domain-containing protein [K03657; EC 5.6.2.4]
pcrA (PUW25_22430): DNA helicase PcrA [K03657; EC 5.6.2.4]
PUW25_25825: UvrD-helicase domain-containing protein [K03657; EC 5.6.2.4]
xseA (PUW25_17360): exodeoxyribonuclease VII large subunit [K03601; EC 3.1.11.6]
xseB (PUW25_17355): exodeoxyribonuclease VII small subunit [K03602; EC 3.1.11.6]
recJ (PUW25_19920): single-stranded-DNA-specific exonuclease RecJ [K07462; EC 3.1.-.-]
ssb (PUW25_25145): single-stranded DNA-binding protein [K03111]
PUW25_08085: DNA polymerase III subunit alpha [K02337; EC 2.7.7.7]
PUW25_26120: DNA polymerase III subunit alpha [K02337; EC 2.7.7.7]
PUW25_09750: PolC-type DNA polymerase III [K03763; EC 2.7.7.7]
dnaN (PUW25_00010): DNA polymerase III subunit beta [K02338; EC 2.7.7.7]
dnaN (PUW25_25950): DNA polymerase III subunit beta [K02338; EC 2.7.7.7]
PUW25_26885: DNA polymerase III subunit beta [K02338; EC 2.7.7.7]
dnaX (PUW25_00610): DNA polymerase III subunit gamma/tau [K02343; EC 2.7.7.7]
holA (PUW25_18935): DNA polymerase III subunit delta [K02340; EC 2.7.7.7]
holB (PUW25_00095): DNA polymerase III subunit delta' [K02341; EC 2.7.7.7]
PUW25_08815: exonuclease domain-containing protein [K02342; EC 2.7.7.7]
ligA (PUW25_22425): NAD-dependent DNA ligase LigA [K01972; EC 6.5.1.2]
PUW25_26755: DNA adenine methylase [K06223; EC 2.1.1.72]

Name of this pathway: Mismatch repair - Paenibacillus urinalis
KEGG pathway pui03430
Class: Genetic Information Processing > Replication and repair

DNA mismatch repair (MMR) is a highly conserved biological pathway that plays a key role in maintaining genomic stability. MMR corrects DNA mismatches generated during DNA replication, thereby preventing mutations from becoming permanent in dividing cells. MMR also suppresses homologous recombination and was recently shown to play a role in DNA damage signaling. Defects in MMR are associated with genome-wide instability, predisposition to certain types of cancer including HNPCC, resistance to certain chemotherapeutic agents, and abnormalities in meiosis and sterility in mammalian systems. The Escherichia coli MMR pathway has been extensively studied and is well characterized. In E. coli, the mismatch-activated MutS-MutL-ATP complex licenses MutH to incise the nearest unmethylated GATC sequence. UvrD and an exonuclease generate a gap. This gap is filled by pol III and DNA ligase. The GATC sites are then methylated by Dam. Several human MMR proteins have been identified based on their homology to E. coli MMR proteins. These include human homologs of MutS and MutL. Although E. coli MutS and MutL proteins are homodimers, human MutS and MutL homologs are heterodimers. The role of hemimethylated dGATC sites as a signal for strand discrimination is not conserved from E. coli to human. Human MMR is presumed to be nick-directed in vivo, and is thought to discriminate daughter and template strands using a strand-specific nick.
